Fatty acid activation in Flavobacterium haoranii DSM 22807
Subsystem of EMBL GEMs Flavobacterium haoranii DSM 22807, a genome-scale metabolic model of Flavobacterium haoranii DSM 22807. It holds 4 reactions and 3 genes.
The model file names no subsystems; reactions are grouped by the subsystem or pathway that their identifiers have in BiGG, VMH, KEGG or MetaCyc, so a group may be only a fragment of its pathway.

reaction | equation | compartment | EC | gene rule | PMID
Fatty acid  CoA ligase  hexadecanoate | ATP + Coenzyme A + Hexadecanoate (n-C16:0) => AMP + Palmitoyl-CoA (n-C16:0CoA) + Diphosphate | cytosol | 6.2.1.3 | WP_072783585.1 or WP_072785691.1 or WP_072785693.1 | -
Fatty acid  CoA ligase  hexadecenoate | ATP + Coenzyme A + Hexadecenoate (n-C16:1) => AMP + Hexadecenoyl-CoA (n-C16:1CoA) + Diphosphate | cytosol | - | WP_072783585.1 or WP_072785693.1 | -
Fatty acid  CoA ligase  octadecanoate | ATP + Coenzyme A + Octadecanoate (n-C18:0) => AMP + Diphosphate + Stearoyl-CoA (n-C18:0CoA) | cytosol | 6.2.1.3 | WP_072785693.1 | -
Fatty acid  CoA ligase  octadecenoate | ATP + Coenzyme A + Octadecenoate (n-C18:1) => AMP + Octadecenoyl-CoA (n-C18:1CoA) + Diphosphate | cytosol | - | WP_072783585.1 or WP_072785693.1 | -

Genes: WP_072783585.1, WP_072785691.1, WP_072785693.1